Fatty acid beta-oxidation in Jeotgalibacillus proteolyticus

Class: Lipid metabolism. Proteins placed by automatic annotation (unreviewed entries).

Member: 3-hydroxyacyl-CoA dehydrogenase (EC 1.1.1.35). Genes: C4B60_11035 (A0A2S5GAX3)
  a (3S)-3-hydroxyacyl-CoA + NAD(+) = a 3-oxoacyl-CoA + NADH + H(+) [RHEA:22432]
